Organism: Morus notabilis. Proteins placed by automatic annotation (unreviewed entries).

Other members. Genes: L484_009565 (W9QWQ0), L484_001068 (W9QX55), L484_018382 (W9QY99), L484_007985 (W9R031), L484_007983 (W9RBN8), L484_000759 (W9RJG5), L484_012367 (W9S6G6)

Pathway: oxylipin biosynthesis (lipid metabolism) in Morus notabilis.
